A KEGG organism pathway
Organism: Bacillus toyonensis (Prokaryotes > Bacteria > Bacilli > Bacillus)
Projected from a reference pathway through KEGG orthologs, so not all of it need apply to this organism.

Reactions
Chloroacetic acid => Glycolate. Chloroacetic acid + H2O <=> Glycolate + Hydrochloric acid (R05287, EC 3.8.1.2). Catalysed by 2-haloacid dehalogenase: Btoyo_0563, Btoyo_2604.
4-Chlorocatechol => 5-Chloro-2-hydroxymuconic semialdehyde. 4-Chlorocatechol + Oxygen <=> 5-Chloro-2-hydroxymuconic semialdehyde (R05406, EC 1.13.11.2). Catalysed by catechol 2,3-dioxygenase: Btoyo_0746, Btoyo_1597.

The pathway described above: Chlorocyclohexane and chlorobenzene degradation - Bacillus toyonensis
KEGG pathway bty00361
Class: Metabolism > Xenobiotics biodegradation and metabolism
